Protein translocation > peroxisome > importomer translocation system > cargo-receptor system
Cyanidioschyzon merolae, MapMan bin assignment (Mercator4 X4, Ensembl Plants 39)

Identifier: 23.4.1.1
Parent bin: Protein translocation > peroxisome > importomer translocation system
Child terms with annotated genes: Protein translocation > peroxisome > importomer translocation system > cargo-receptor system > Pex5 component (1)

Protein translocation > peroxisome > importomer translocation system > cargo-receptor system > Pex5 component (1):
- CYME_CMK124C (similar to peroxisomal targeting signal type 1 receptor PEX5)
